One subsystem of AGORA2 Parvibacter caecicola NM48 B13, a genome-scale metabolic model of Parvibacter caecicola NM48 B13, version 2.01: 7 reactions and 7 genes.
Reactions are grouped by the subsystem they have in other AGORA2 strains.

reaction | equation | compartment | EC | gene rule | PMID
Phosphoribosylpyrophosphate Synthetase | ATP + alpha-D-Ribose 5-phosphate <-> AMP + H+ + 5-Phospho-alpha-D-ribose 1-diphosphate | cytoplasm | 2.7.6.1 | Parvibacter_caecicola_NM48_B13__.RAST.CDS.1207 | -
Ribose-5-Phosphate Isomerase | alpha-D-Ribose 5-phosphate <-> D-ribulose 5-phosphate(2-) | cytoplasm | 5.3.1.6 | Parvibacter_caecicola_NM48_B13__.RAST.CDS.1712 | -
Ribulose 5-Phosphate 3-Epimerase | D-ribulose 5-phosphate(2-) <-> D-xylulose 5-phosphate(2-) | cytoplasm | 5.1.3.1 | Parvibacter_caecicola_NM48_B13__.RAST.CDS.367 | -
Transketolase | alpha-D-Ribose 5-phosphate + D-xylulose 5-phosphate(2-) <-> Glyceraldehyde 3-phosphate + Sedoheptulose 7-phosphate | cytoplasm | 2.2.1.1 | Parvibacter_caecicola_NM48_B13__.RAST.CDS.1939 or Parvibacter_caecicola_NM48_B13__.RAST.CDS.1938 | -
Transaldolase | Glyceraldehyde 3-phosphate + Sedoheptulose 7-phosphate <-> D-Erythrose 4-phosphate + D-Fructose 6-phosphate | cytoplasm | 2.2.1.2 | Parvibacter_caecicola_NM48_B13__.RAST.CDS.1677 | -
Transketolase | D-Erythrose 4-phosphate + D-xylulose 5-phosphate(2-) <-> D-Fructose 6-phosphate + Glyceraldehyde 3-phosphate | cytoplasm | 2.2.1.1 | Parvibacter_caecicola_NM48_B13__.RAST.CDS.1939 or Parvibacter_caecicola_NM48_B13__.RAST.CDS.1938 | -
Xylitol Dehydrogenase (D-Xyulose-Forming) | NAD+ + xylitol <-> H+ + NADH + D-xylulose | cytoplasm | 1.1.1.9 | Parvibacter_caecicola_NM48_B13__.RAST.CDS.787 | -

Genes: Parvibacter_caecicola_NM48_B13__.RAST.CDS.1207, Parvibacter_caecicola_NM48_B13__.RAST.CDS.367, Parvibacter_caecicola_NM48_B13__.RAST.CDS.1712, Parvibacter_caecicola_NM48_B13__.RAST.CDS.1677, Parvibacter_caecicola_NM48_B13__.RAST.CDS.1939, Parvibacter_caecicola_NM48_B13__.RAST.CDS.1938, Parvibacter_caecicola_NM48_B13__.RAST.CDS.787

Subsystem: Pentose phosphate pathway